Lipoic acid metabolism - Thermomonospora curvata
KEGG pathway tcu00785
Organism: Thermomonospora curvata (Prokaryotes > Bacteria > Actinomycetota > Thermomonospora)
Projected from a reference pathway through KEGG orthologs, so not all of it need apply to this organism.
Class: Metabolism > Metabolism of cofactors and vitamins

[Pyruvate oxidation, pyruvate => acetyl-CoA (module M00307, complete in this genome)]
(1) Pyruvate + Thiamin diphosphate => 2-(alpha-Hydroxyethyl)thiamine diphosphate. Pyruvate + Thiamin diphosphate <=> 2-(alpha-Hydroxyethyl)thiamine diphosphate + CO2 (R00014, EC 1.2.4.1). Catalysed by pyruvate dehydrogenase E1 component: Tcur_1644.
(2) 2-(alpha-Hydroxyethyl)thiamine diphosphate + Enzyme N6-(lipoyl)lysine <=> [Dihydrolipoyllysine-residue acetyltransferase] S-acetyldihydrolipoyllysine + Thiamin diphosphate (R03270, EC 1.2.4.1). Catalysed by pyruvate dehydrogenase E1 component: Tcur_1644.
(3) [Dihydrolipoyllysine-residue acetyltransferase] S-acetyldihydrolipoyllysine => Acetyl-CoA + Enzyme N6-(dihydrolipoyl)lysine. Acetyl-CoA + Enzyme N6-(dihydrolipoyl)lysine <=> CoA + [Dihydrolipoyllysine-residue acetyltransferase] S-acetyldihydrolipoyllysine (R02569, EC 2.3.1.12). Catalysed by pyruvate dehydrogenase E2 component (dihydrolipoyllysine-residue acetyltransferase): Tcur_3093.
- Alternative to steps 1-3: Pyruvate => Acetyl-CoA. Pyruvate + CoA + NAD+ <=> Acetyl-CoA + CO2 + NADH + H+ (R00209, EC 1.2.1.104). Catalysed by pyruvate dehydrogenase E1 component: Tcur_1644; dihydrolipoyl dehydrogenase: Tcur_3092, Tcur_3815; pyruvate dehydrogenase E2 component (dihydrolipoyllysine-residue acetyltransferase): Tcur_3093.
(4) Enzyme N6-(dihydrolipoyl)lysine <=> Enzyme N6-(lipoyl)lysine. Enzyme N6-(dihydrolipoyl)lysine + NAD+ <=> Enzyme N6-(lipoyl)lysine + NADH + H+ (R07618, EC 1.8.1.4). Catalysed by dihydrolipoyl dehydrogenase: Tcur_3092, Tcur_3815.

[Lipoic acid biosynthesis, plants and bacteria, octanoyl-ACP => dihydrolipoyl-E2/H (module M00881, complete in this genome)]
(1) Octanoyl-[acp] => [Lipoyl-carrier protein E2]-N6-octanoyl-L-lysine. Octanoyl-[acp] + Lipoyl-carrier protein E2 <=> [Lipoyl-carrier protein E2]-N6-octanoyl-L-lysine + Acyl-carrier protein (R12427, EC 2.3.1.181). Catalysed by lipoyl(octanoyl) transferase: Tcur_3096.
(2) [Lipoyl-carrier protein E2]-N6-octanoyl-L-lysine => Enzyme N6-(dihydrolipoyl)lysine. [Lipoyl-carrier protein E2]-N6-octanoyl-L-lysine + [Fe-S] cluster scaffold protein carrying a [4Fe-4S]2+ cluster + 2 S-Adenosyl-L-methionine + 2 Reduced [2Fe-2S] ferredoxin + 8 H+ <=> Enzyme N6-(dihydrolipoyl)lysine + [Fe-S] cluster scaffold protein + 2 Hydrogen sulfide + 4 Fe2+ + 2 L-Methionine + 2 5'-Deoxyadenosine + 2 Oxidized [2Fe-2S] ferredoxin (R12423, EC 2.8.1.8). Catalysed by lipoyl synthase: Tcur_3099.
(3) From the substrate of step 1: Octanoyl-[acp] => [Glycine cleavage system H]-N6-octanoyl-L-lysine. Octanoyl-[acp] + Glycine cleavage system H <=> [Glycine cleavage system H]-N6-octanoyl-L-lysine + Acyl-carrier protein (R12428, EC 2.3.1.181). Catalysed by lipoyl(octanoyl) transferase: Tcur_3096.
(4) [Glycine cleavage system H]-N6-octanoyl-L-lysine => Dihydrolipoylprotein. [Glycine cleavage system H]-N6-octanoyl-L-lysine + [Fe-S] cluster scaffold protein carrying a [4Fe-4S]2+ cluster + 2 S-Adenosyl-L-methionine + 2 Reduced [2Fe-2S] ferredoxin + 8 H+ <=> Dihydrolipoylprotein + [Fe-S] cluster scaffold protein + 2 Hydrogen sulfide + 4 Fe2+ + 2 L-Methionine + 2 5'-Deoxyadenosine + 2 Oxidized [2Fe-2S] ferredoxin (R12424, EC 2.8.1.8). Catalysed by lipoyl synthase: Tcur_3099.

[Glycine cleavage system (module M00621, complete in this genome)]
(1) Glycine + Lipoylprotein <=> [Protein]-S8-aminomethyldihydrolipoyllysine + CO2 (R03425, EC 1.4.4.2). Catalysed by glycine cleavage system P protein (glycine dehydrogenase): Tcur_2429.
(2) [Protein]-S8-aminomethyldihydrolipoyllysine + Tetrahydrofolate <=> Dihydrolipoylprotein + 5,10-Methylenetetrahydrofolate + Ammonia (R04125, EC 2.1.2.10). Catalysed by glycine cleavage system T protein (aminomethyltransferase): Tcur_3845.
(3) Dihydrolipoylprotein <=> Lipoylprotein. Dihydrolipoylprotein + NAD+ <=> Lipoylprotein + NADH + H+ (R03815, EC 1.8.1.4). Catalysed by dihydrolipoyl dehydrogenase: Tcur_3092, Tcur_3815.
(4) From the substrate of step 2: Glycine + Tetrahydrofolate => Ammonia + 5,10-Methylenetetrahydrofolate. Glycine + Tetrahydrofolate + NAD+ <=> 5,10-Methylenetetrahydrofolate + Ammonia + CO2 + NADH + H+ (R01221, EC 1.4.1.27). Catalysed by glycine cleavage system P protein (glycine dehydrogenase): Tcur_2429; dihydrolipoyl dehydrogenase: Tcur_3092, Tcur_3815; glycine cleavage system T protein (aminomethyltransferase): Tcur_3845; glycine cleavage system H protein: Tcur_3846.

[Further reactions]
- Links Enzyme N6-(dihydrolipoyl)lysine + 2-Methylpropanoyl-CoA and [Dihydrolipoyllysine-residue (2-methylpropanoyl)transferase] S-(2-methylpropanoyl)dihydrolipoyllysine. 2-Methylpropanoyl-CoA + Enzyme N6-(dihydrolipoyl)lysine <=> CoA + [Dihydrolipoyllysine-residue (2-methylpropanoyl)transferase] S-(2-methylpropanoyl)dihydrolipoyllysine (R02662, EC 2.3.1.168). Catalysed by 2-oxoisovalerate dehydrogenase E2 component (dihydrolipoyl transacylase): Tcur_0330.
- Links Enzyme N6-(dihydrolipoyl)lysine + (S)-2-Methylbutanoyl-CoA and [Dihydrolipoyllysine-residue (2-methylpropanoyl)transferase] S-(2-methylbutanoyl)dihydrolipoyllysine. (S)-2-Methylbutanoyl-CoA + Enzyme N6-(dihydrolipoyl)lysine <=> CoA + [Dihydrolipoyllysine-residue (2-methylpropanoyl)transferase] S-(2-methylbutanoyl)dihydrolipoyllysine (R03174, EC 2.3.1.168). Catalysed by 2-oxoisovalerate dehydrogenase E2 component (dihydrolipoyl transacylase): Tcur_0330.
- Links Enzyme N6-(dihydrolipoyl)lysine + 3-Methylbutanoyl-CoA and [Dihydrolipoyllysine-residue (2-methylpropanoyl)transferase] S-(3-methylbutanoyl)dihydrolipoyllysine. 3-Methylbutanoyl-CoA + Enzyme N6-(dihydrolipoyl)lysine <=> CoA + [Dihydrolipoyllysine-residue (2-methylpropanoyl)transferase] S-(3-methylbutanoyl)dihydrolipoyllysine (R04097, EC 2.3.1.168). Catalysed by 2-oxoisovalerate dehydrogenase E2 component (dihydrolipoyl transacylase): Tcur_0330.
- 2-Oxoglutarate + Thiamin diphosphate => 3-Carboxy-1-hydroxypropyl-ThPP. 2-Oxoglutarate + Thiamin diphosphate <=> 3-Carboxy-1-hydroxypropyl-ThPP + CO2 (R00621, EC 1.2.4.2). Catalysed by multifunctional 2-oxoglutarate metabolism enzyme: Tcur_3675.
- 3-Carboxy-1-hydroxypropyl-ThPP + Enzyme N6-(lipoyl)lysine <=> [Dihydrolipoyllysine-residue succinyltransferase] S-succinyldihydrolipoyllysine + Thiamin diphosphate (R03316, EC 1.2.4.2). Catalysed by multifunctional 2-oxoglutarate metabolism enzyme: Tcur_3675.
- Links Thiamin diphosphate + 3-Methyl-2-oxobutanoic acid and 2-Methyl-1-hydroxypropyl-ThPP. 3-Methyl-2-oxobutanoic acid + Thiamin diphosphate <=> 2-Methyl-1-hydroxypropyl-ThPP + CO2 (R07599, EC 1.2.4.4). Catalysed by 2-oxoisovalerate dehydrogenase E1 component subunit alpha: Tcur_0328; 2-oxoisovalerate dehydrogenase E1 component subunit beta: Tcur_0329.
- Links 2-Methyl-1-hydroxypropyl-ThPP + Enzyme N6-(lipoyl)lysine and Thiamin diphosphate + [Dihydrolipoyllysine-residue (2-methylpropanoyl)transferase] S-(2-methylpropanoyl)dihydrolipoyllysine. 2-Methyl-1-hydroxypropyl-ThPP + Enzyme N6-(lipoyl)lysine <=> [Dihydrolipoyllysine-residue (2-methylpropanoyl)transferase] S-(2-methylpropanoyl)dihydrolipoyllysine + Thiamin diphosphate (R07600, EC 1.2.4.4). Catalysed by 2-oxoisovalerate dehydrogenase E1 component subunit alpha: Tcur_0328; 2-oxoisovalerate dehydrogenase E1 component subunit beta: Tcur_0329.
- Links Thiamin diphosphate + 4-Methyl-2-oxopentanoate and 3-Methyl-1-hydroxybutyl-ThPP. 4-Methyl-2-oxopentanoate + Thiamin diphosphate <=> 3-Methyl-1-hydroxybutyl-ThPP + CO2 (R07601, EC 1.2.4.4). Catalysed by 2-oxoisovalerate dehydrogenase E1 component subunit alpha: Tcur_0328; 2-oxoisovalerate dehydrogenase E1 component subunit beta: Tcur_0329.
- Links 3-Methyl-1-hydroxybutyl-ThPP + Enzyme N6-(lipoyl)lysine and Thiamin diphosphate + [Dihydrolipoyllysine-residue (2-methylpropanoyl)transferase] S-(3-methylbutanoyl)dihydrolipoyllysine. 3-Methyl-1-hydroxybutyl-ThPP + Enzyme N6-(lipoyl)lysine <=> [Dihydrolipoyllysine-residue (2-methylpropanoyl)transferase] S-(3-methylbutanoyl)dihydrolipoyllysine + Thiamin diphosphate (R07602, EC 1.2.4.4). Catalysed by 2-oxoisovalerate dehydrogenase E1 component subunit alpha: Tcur_0328; 2-oxoisovalerate dehydrogenase E1 component subunit beta: Tcur_0329.
- Links Thiamin diphosphate + (S)-3-Methyl-2-oxopentanoic acid and 2-Methyl-1-hydroxybutyl-ThPP. (S)-3-Methyl-2-oxopentanoic acid + Thiamin diphosphate <=> 2-Methyl-1-hydroxybutyl-ThPP + CO2 (R07603, EC 1.2.4.4). Catalysed by 2-oxoisovalerate dehydrogenase E1 component subunit alpha: Tcur_0328; 2-oxoisovalerate dehydrogenase E1 component subunit beta: Tcur_0329.
- Links 2-Methyl-1-hydroxybutyl-ThPP + Enzyme N6-(lipoyl)lysine and Thiamin diphosphate + [Dihydrolipoyllysine-residue (2-methylpropanoyl)transferase] S-(2-methylbutanoyl)dihydrolipoyllysine. 2-Methyl-1-hydroxybutyl-ThPP + Enzyme N6-(lipoyl)lysine <=> [Dihydrolipoyllysine-residue (2-methylpropanoyl)transferase] S-(2-methylbutanoyl)dihydrolipoyllysine + Thiamin diphosphate (R07604, EC 1.2.4.4). Catalysed by 2-oxoisovalerate dehydrogenase E1 component subunit alpha: Tcur_0328; 2-oxoisovalerate dehydrogenase E1 component subunit beta: Tcur_0329.
- [Dihydrolipoyllysine-residue succinyltransferase] S-succinyldihydrolipoyllysine => Succinyl-CoA + Enzyme N6-(dihydrolipoyl)lysine. Succinyl-CoA + Enzyme N6-(dihydrolipoyl)lysine <=> CoA + [Dihydrolipoyllysine-residue succinyltransferase] S-succinyldihydrolipoyllysine (R02570, EC 2.3.1.61). Catalysed by multifunctional 2-oxoglutarate metabolism enzyme: Tcur_3675.

[Modules complete in this genome]
- Glycine cleavage system (M00621)
- Pyruvate oxidation, pyruvate => acetyl-CoA (M00307)
- Lipoic acid biosynthesis, plants and bacteria, octanoyl-ACP => dihydrolipoyl-E2/H (M00881)
